Organism: Photobacterium lipolyticum. Proteins placed by automatic annotation (unreviewed entries).

Sub-pathway: D-ribose 5-phosphate from D-ribulose 5-phosphate (non-oxidative stage)
Step 1 of 1: ribose-5-phosphate isomerase (EC 5.3.1.6). Genes: rpiA (C9I89_12955, A0A2T3MXI8)
  aldehydo-D-ribose 5-phosphate = D-ribulose 5-phosphate [RHEA:14657]

Sub-pathway: D-glyceraldehyde 3-phosphate and beta-D-fructose 6-phosphate from D-ribose 5-phosphate and D-xylulose 5-phosphate (non-oxidative stage)
Step 2 of 3: transaldolase (EC 2.2.1.2). Genes: tal (C9I89_13620, A0A2T3MWZ2)
  D-sedoheptulose 7-phosphate + D-glyceraldehyde 3-phosphate = D-erythrose 4-phosphate + beta-D-fructose 6-phosphate [RHEA:17053]

Pathway: pentose phosphate pathway (carbohydrate degradation) in Photobacterium lipolyticum.
